Formaldehyde degradation in Fonsecaea nubica

Class: One-carbon metabolism. Proteins placed by automatic annotation (unreviewed entries).

Sub-pathway: formate from formaldehyde (glutathione route)
Step 1 of 3: S-(hydroxymethyl)glutathione synthase (EC 4.4.1.22). Genes: AYO20_08302 (A0A178CP70)
  S-(hydroxymethyl)glutathione = glutathione + formaldehyde [RHEA:22488]
